# Sphingolipid metabolism - Demequina capsici
KEGG pathway dcp00600
Organism: Demequina capsici (Prokaryotes > Bacteria > Actinomycetota > Demequina)
Projected from a reference pathway through KEGG orthologs, so not all of it need apply to this organism.
Class: Metabolism > Lipid metabolism

## Reactions
* Digalactosylceramide => Galactosylceramide. Digalactosylceramide + H2O <=> Galactosylceramide + D-Galactose (R04019, EC 3.2.1.22). Catalysed by alpha-galactosidase: RN607_13895.
* Glucosylceramide => N-Acylsphingosine. Glucosylceramide + H2O <=> D-Glucose + N-Acylsphingosine (R01498, EC 3.2.1.45). Catalysed by glucosylceramidase: RN607_13710.
* Lactosylceramide => Glucosylceramide. Lactosylceramide + H2O <=> Glucosylceramide + D-Galactose (R03355, EC 3.2.1.23). Catalysed by beta-galactosidase: RN607_01255, RN607_08195, RN607_13870.
* alpha-D-Galactosyl-(1->4)-beta-D-galactosyl-(1->4)-beta-D-glucosyl-(1<->1)-ceramide => Lactosylceramide. alpha-D-Galactosyl-(1->4)-beta-D-galactosyl-(1->4)-beta-D-glucosyl-(1<->1)-ceramide + H2O <=> D-Galactose + Lactosylceramide (R03618, EC 3.2.1.22). Catalysed by alpha-galactosidase: RN607_13895.
* D-Glucosylsphingosine => Sphingosine. D-Glucosylsphingosine + H2O <=> D-Glucose + Sphingosine (R13178, EC 3.2.1.45). Catalysed by glucosylceramidase: RN607_13710.
